Pathway: Glycosaminoglycan degradation - Neodiprion pinetum (white pine sawfly)
KEGG pathway npt00531
Organism: Neodiprion pinetum (white pine sawfly) (Eukaryotes > Animals > Insects > Hymenoptera)
Genes are placed on KEGG's reference pathway by orthology. The organism may not use every step.
Class: Metabolism > Glycan biosynthesis and metabolism

Heparan sulfate degradation (module M00078, partly present):
1. Heparan sulfate <=> (GlcA)2 (GlcN)1 (GlcNAc)1 (LIdoA)1 (S)4. Heparan sulfate + H2O <=> Heparan sulfate + G13034 (R07811, EC 3.2.1.166). Catalysed by heparanase: 124222858.
2. (GlcA)2 (GlcN)1 (GlcNAc)1 (LIdoA)1 (S)4 => (GlcA)2 (GlcN)1 (GlcNAc)1 (LIdoA)1 (S)3. G13034 + H2O <=> G13035 + Sulfate (R07812, EC 3.1.6.13). Catalysed by iduronate 2-sulfatase: Ids (124222533).
3. (GlcA)2 (GlcN)1 (GlcNAc)1 (LIdoA)1 (S)3 => (GlcA)2 (GlcN)1 (GlcNAc)1 (S)3. Reaction R07813. No gene is listed for this step.
4. (GlcA)2 (GlcN)1 (GlcNAc)1 (S)3 => (GlcA)2 (GlcN)1 (GlcNAc)1 (S)2. G13036 + H2O <=> G13037 + Sulfate (R07814, EC 3.10.1.1). Catalysed by N-sulfoglucosamine sulfohydrolase: Sgsh (124220277).
5. (GlcA)2 (GlcN)1 (GlcNAc)1 (S)2 => (GlcA)2 (GlcNAc)2 (S)2. Acetyl-CoA + G13037 <=> CoA + G13038 (R07815, EC 2.3.1.78). Catalysed by heparan-alpha-glucosaminide N-acetyltransferase: 124217564, 124220532.
6. (GlcA)2 (GlcNAc)2 (S)2 => (GlcA)2 (GlcNAc)1 (S)2. G13038 + H2O <=> G13039 + N-Acetyl-D-glucosamine (R07816, EC 3.2.1.50). Catalysed by alpha-N-acetylglucosaminidase: Naglu (124218196).
7. (GlcA)2 (GlcNAc)1 (S)2 => (GlcA)2 (GlcNAc)1 (S)1. Reaction R07817. No gene is listed for this step.
8. (GlcA)2 (GlcNAc)1 (S)1 => (GlcA)1 (GlcNAc)1 (S)1. G13040 + H2O <=> G09660 + D-Glucuronate (R07818, EC 3.2.1.31). Catalysed by beta-glucuronidase: 124218701.
9. (GlcA)1 (GlcNAc)1 (S)1 => (GlcA)1 (GlcNAc)1. G09660 + H2O <=> G02632 + Sulfate (R07819, EC 3.1.6.14). Catalysed by N-acetylglucosamine-6-sulfatase: 124214613.

Keratan sulfate degradation (module M00079, partly present):
1. Keratan sulfate => (Gal)2 (GlcNAc)2 (S)3. Reaction R07805. No gene is listed for this step.
2. (Gal)2 (GlcNAc)2 (S)3 => (Gal)2 (GlcNAc)2 (S)2. Reaction R07806. No gene is listed for this step.
3. (Gal)2 (GlcNAc)2 (S)2 => (Gal)1 (GlcNAc)2 (S)2. G01977 + H2O <=> G13073 + D-Galactose (R07807, EC 3.2.1.23). Catalysed by beta-galactosidase: 124220412.
4. (Gal)1 (GlcNAc)2 (S)2 => (Gal)1 (GlcNAc)2 (S)1. G13073 + H2O <=> G13074 + Sulfate (R07808, EC 3.1.6.14). Catalysed by N-acetylglucosamine-6-sulfatase: 124214613.
5. (Gal)1 (GlcNAc)2 (S)1 => (Gal)1 (GlcNAc)1 (S)1. G13074 + H2O <=> G01391 + N-Acetyl-D-glucosamine (R07809, EC 3.2.1.52). Catalysed by hexosaminidase: 124211835, Hexo1 (124216602), 124219299.
Alternative to steps 4-5: (Gal)1 (GlcNAc)2 (S)2 => (Gal)1 (GlcNAc)1 (S)1. G13073 + H2O <=> G01391 + N-Acetyl-D-glucosamine 6-sulfate (R07810, EC 3.2.1.52). Catalysed by hexosaminidase: 124211835, Hexo1, 124219299.

Further reactions:
(GalNAc)2 (GlcA)1 (LIdoA)1 (S)3 => (GalNAc)2 (GlcA)1 (LIdoA)1 (S)2. G13041 + H2O <=> G13042 + Sulfate (R07821, EC 3.1.6.13). Catalysed by iduronate 2-sulfatase: Ids.
(GalNAc)2 (GlcA)1 (S)1 => DWA-2. G13043 + H2O <=> DWA-2 + N-Acetylgalactosamine (R07824, EC 3.2.1.35). Catalysed by hyaluronoglucosaminidase: 124221601.
(GalNAc)2 (GlcA)1 (S)2 => DWA-2. G12336 + H2O <=> DWA-2 + N-Acetylgalactosamine 4-sulfate (R07825, EC 3.2.1.35). Catalysed by hyaluronoglucosaminidase: 124221601.
Hyaluronic acid => (GlcA)2 (GlcNAc)2. Hyaluronic acid + H2O <=> Hyaluronic acid + G00526 (R10905, EC 3.2.1.35). Catalysed by hyaluronoglucosaminidase: 124221601.
(GlcA)2 (GlcNAc)2 => (GlcA)1 (GlcNAc)2. G00526 + H2O <=> G00711 + D-Glucuronate (R10830, EC 3.2.1.31). Catalysed by beta-glucuronidase: 124218701.

Other genes on the map:
124211573: arylsulfatase
124211574: arylsulfatase
124220168: arylsulfatase
124221416: arylsulfatase
